NAD(+) biosynthesis in Pseudomonas fildesensis

Class: Cofactor biosynthesis. Proteins placed by automatic annotation (unreviewed entries).

Sub-pathway: iminoaspartate from L-aspartate (oxidase route)
Step 1 of 1: L-aspartate oxidase (EC 1.4.3.16). Genes: ACR52_01160 (A0A0J8G8Q2)
  L-aspartate + O2 = iminosuccinate + H2O2 [RHEA:25876]

Sub-pathway: nicotinate D-ribonucleotide from nicotinate
Step 1 of 1: nicotinate phosphoribosyltransferase (EC 6.3.4.21). Genes: pncB (ACR52_27840, A0A0J8FU56), pncB (ACR52_18495, A0A0J8G0E8)
  5-phospho-alpha-D-ribose 1-diphosphate + nicotinate + ATP + H2O = nicotinate beta-D-ribonucleotide + ADP + phosphate + diphosphate [RHEA:36163]

Sub-pathway: quinolinate from L-kynurenine
Step 2 of 3: kynureninase (EC 3.7.1.3). Genes: kynU (ACR52_08460, A0A0J8G6P5)
  L-kynurenine + H2O = anthranilate + L-alanine + H(+) [RHEA:16813]
  3-hydroxy-L-kynurenine + H2O = 3-hydroxyanthranilate + L-alanine + H(+) [RHEA:25143]

Sub-pathway: quinolinate from iminoaspartate
Step 1 of 1: quinolinate synthase (EC 2.5.1.72). Genes: nadA (ACR52_17715, A0A0J8IQL9)
  iminosuccinate + dihydroxyacetone phosphate = quinolinate + phosphate + 2 H2O + H(+) [RHEA:25888]

Sub-pathway: nicotinate D-ribonucleotide from quinolinate
Step 1 of 1: nicotinate-nucleotide diphosphorylase (carboxylating) (EC 2.4.2.19). Genes: ACR52_11585 (A0A0J8FXZ9)
  nicotinate beta-D-ribonucleotide + CO2 + diphosphate = quinolinate + 5-phospho-alpha-D-ribose 1-diphosphate + 2 H(+) [RHEA:12733]

Sub-pathway: deamido-NAD(+) from nicotinate D-ribonucleotide
Step 1 of 1: nicotinate-nucleotide adenylyltransferase (EC 2.7.7.18). Genes: nadD (ACR52_13200, A0A0J8IUR1)
  nicotinate beta-D-ribonucleotide + ATP + H(+) = deamido-NAD(+) + diphosphate [RHEA:22860]

Sub-pathway: NAD(+) from deamido-NAD(+) (ammonia route)
Step 1 of 1: NAD(+) synthase (EC 6.3.1.5). Genes: nadE (ACR52_27835, A0A0J8FV39), nadE (ACR52_18500, A0A0J8FZG6)
  deamido-NAD(+) + NH4(+) + ATP = AMP + diphosphate + NAD(+) + H(+) [RHEA:21188]
